AMP biosynthesis via salvage pathway in Allopontixanthobacter sediminis

Class: Purine metabolism. Proteins placed by automatic annotation (unreviewed entries).

Sub-pathway: AMP from ADP
Step 1 of 1: adenylate kinase (EC 2.7.4.3). Genes: adk (GRI65_02375, A0A845B6P3)
  AMP + ATP = 2 ADP [RHEA:12973]

Sub-pathway: AMP from adenine
Step 1 of 1: adenine phosphoribosyltransferase (EC 2.4.2.7). Genes: apt (GRI65_07755, A0A845B4J8)
  AMP + diphosphate = 5-phospho-alpha-D-ribose 1-diphosphate + adenine [RHEA:16609]
